A KEGG organism pathway
Organism: Methyloligella sp. GL2 (Prokaryotes > Bacteria > Alphaproteobacteria > Methyloligella)
Genes are placed on KEGG's reference pathway by orthology. The organism may not use every step.

[Reaction sequence 1 (genes listed for only part of it)]
1. GTP => 2,5-Diamino-6-(5-phospho-D-ribosylamino)pyrimidin-4(3H)-one. GTP + 4 H2O <=> Formate + 2,5-Diamino-6-(5-phospho-D-ribosylamino)pyrimidin-4(3H)-one + 2 Orthophosphate (R00425, EC 3.5.4.25). Catalysed by 3,4-dihydroxy 2-butanone 4-phosphate synthase / GTP cyclohydrolase II: ribB (HT051_09150).
2. 2,5-Diamino-6-(5-phospho-D-ribosylamino)pyrimidin-4(3H)-one => 5-Amino-6-(5'-phosphoribosylamino)uracil. 2,5-Diamino-6-(5-phospho-D-ribosylamino)pyrimidin-4(3H)-one + H2O <=> 5-Amino-6-(5'-phosphoribosylamino)uracil + Ammonia (R03459, EC 3.5.4.26). Catalysed by diaminohydroxyphosphoribosylaminopyrimidine deaminase / 5-amino-6-(5-phosphoribosylamino)uracil reductase: ribD (HT051_03980), ribD (HT051_09160).
3. 5-Amino-6-(5'-phosphoribosylamino)uracil => 5-Amino-6-(5'-phospho-D-ribitylamino)uracil. 5-Amino-6-(5'-phospho-D-ribitylamino)uracil + NADP+ <=> 5-Amino-6-(5'-phosphoribosylamino)uracil + NADPH + H+ (R03458, EC 1.1.1.193). Catalysed by diaminohydroxyphosphoribosylaminopyrimidine deaminase / 5-amino-6-(5-phosphoribosylamino)uracil reductase: ribD.
4. 5-Amino-6-(5'-phospho-D-ribitylamino)uracil => 5-Amino-6-(1-D-ribitylamino)uracil. Reaction R07280. No gene is listed for this step.
5. New starting compound: D-Ribulose 5-phosphate => L-3,4-Dihydroxybutan-2-one 4-phosphate. D-Ribulose 5-phosphate <=> L-3,4-Dihydroxybutan-2-one 4-phosphate + Formate (R07281, EC 4.1.99.12). Catalysed by 3,4-dihydroxy 2-butanone 4-phosphate synthase / GTP cyclohydrolase II: ribB.
6. 5-Amino-6-(1-D-ribitylamino)uracil + L-3,4-Dihydroxybutan-2-one 4-phosphate => 6,7-Dimethyl-8-(D-ribityl)lumazine. 5-Amino-6-(1-D-ribitylamino)uracil + L-3,4-Dihydroxybutan-2-one 4-phosphate <=> 6,7-Dimethyl-8-(D-ribityl)lumazine + 2 H2O + Orthophosphate (R04457, EC 2.5.1.78). Catalysed by 6,7-dimethyl-8-ribityllumazine synthase: ribH (HT051_09145), HT051_09360.
7. 6,7-Dimethyl-8-(D-ribityl)lumazine => Riboflavin. 2 6,7-Dimethyl-8-(D-ribityl)lumazine <=> Riboflavin + 5-Amino-6-(1-D-ribitylamino)uracil (R00066, EC 2.5.1.9). Catalysed by riboflavin synthase: HT051_09155.
8. Riboflavin => FMN. ATP + Riboflavin <=> ADP + FMN (R00549, EC 2.7.1.26). Catalysed by riboflavin kinase / FMN adenylyltransferase: HT051_13450.
9. FMN => FAD. ATP + FMN <=> Diphosphate + FAD (R00161, EC 2.7.7.2). Catalysed by riboflavin kinase / FMN adenylyltransferase: HT051_13450.

[Further reactions]
* Reduced FMN => Dimethylbenzimidazole. Reduced FMN + Oxygen <=> Dimethylbenzimidazole + D-Erythrose 4-phosphate + H2O (R09083, EC 1.13.11.79). Catalysed by 5,6-dimethylbenzimidazole synthase: bluB (HT051_06015).

The pathway described above: Riboflavin metabolism - Methyloligella sp. GL2
KEGG pathway metg00740
Class: Metabolism > Metabolism of cofactors and vitamins
